# Carbon fixation in photosynthetic organisms - Agathobaculum sp. NTUH-O15-33
KEGG pathway agat00710
Organism: Agathobaculum sp. NTUH-O15-33 (Prokaryotes > Bacteria > Clostridia > Agathobaculum)
Genes are placed on KEGG's reference pathway by orthology. The organism may not use every step.
Class: Metabolism > Energy metabolism

## Reductive pentose phosphate cycle (Calvin cycle) (module M00165, partly present)
1) CO2 + D-Ribulose 1,5-bisphosphate => 3-Phospho-D-glycerate. Reaction R00024. No gene is listed for this step.
2) 3-Phospho-D-glycerate => 3-Phospho-D-glyceroyl phosphate. ATP + 3-Phospho-D-glycerate <=> ADP + 3-Phospho-D-glyceroyl phosphate (R01512, EC 2.7.2.3). Catalysed by phosphoglycerate kinase: RWV98_03515.
3) 3-Phospho-D-glyceroyl phosphate => D-Glyceraldehyde 3-phosphate. D-Glyceraldehyde 3-phosphate + Orthophosphate + NAD+ <=> 3-Phospho-D-glyceroyl phosphate + NADH + H+ (R01061, EC 1.2.1.12). Catalysed by glyceraldehyde 3-phosphate dehydrogenase (phosphorylating): gap (RWV98_18580).
4) D-Glyceraldehyde 3-phosphate <=> Glycerone phosphate (R01015, EC 5.3.1.1). Catalysed by triosephosphate isomerase (TIM): tpiA (RWV98_03520).
5) D-Glyceraldehyde 3-phosphate + Glycerone phosphate => D-Fructose 1,6-bisphosphate. D-Fructose 1,6-bisphosphate <=> Glycerone phosphate + D-Glyceraldehyde 3-phosphate (R01068, EC 4.1.2.13). Catalysed by fructose-bisphosphate aldolase, class II: RWV98_11445, RWV98_12585, fba (RWV98_12865).
6) D-Fructose 1,6-bisphosphate => D-Fructose 6-phosphate. D-Fructose 1,6-bisphosphate + H2O <=> D-Fructose 6-phosphate + Orthophosphate (R00762, EC 3.1.3.11). Catalysed by fructose-1,6-bisphosphatase III: RWV98_04575.
7) D-Fructose 6-phosphate + D-Glyceraldehyde 3-phosphate <=> D-Erythrose 4-phosphate + D-Xylulose 5-phosphate (R01067, EC 2.2.1.1). Catalysed by transketolase: RWV98_04240, RWV98_04245, RWV98_05445, RWV98_05450, RWV98_08555, RWV98_08560, RWV98_10380, RWV98_10385, RWV98_10480, RWV98_10485, RWV98_11350, RWV98_11355, RWV98_11715, RWV98_11720, RWV98_12625, RWV98_12630.
8) D-Erythrose 4-phosphate + Glycerone phosphate => Sedoheptulose 1,7-bisphosphate. Sedoheptulose 1,7-bisphosphate <=> Glycerone phosphate + D-Erythrose 4-phosphate (R01829, EC 4.1.2.13). Catalysed by fructose-bisphosphate aldolase, class II: RWV98_11445, RWV98_12585, fba.
9) From the product of step 7: D-Erythrose 4-phosphate + D-Fructose 6-phosphate => Sedoheptulose 7-phosphate + D-Glyceraldehyde 3-phosphate. Reaction R08575. No gene is listed for this step.
10) From the product of step 8: Sedoheptulose 1,7-bisphosphate => Sedoheptulose 7-phosphate. Reaction R01845. No gene is listed for this step.
11) Sedoheptulose 7-phosphate + D-Glyceraldehyde 3-phosphate <=> D-Ribose 5-phosphate + D-Xylulose 5-phosphate (R01641, EC 2.2.1.1). Catalysed by transketolase: RWV98_04240, RWV98_04245, RWV98_05445, RWV98_05450, RWV98_08555, RWV98_08560, RWV98_10380, RWV98_10385, RWV98_10480, RWV98_10485, RWV98_11350, RWV98_11355, RWV98_11715, RWV98_11720, RWV98_12625, RWV98_12630.
12) D-Ribose 5-phosphate <=> D-Ribulose 5-phosphate (R01056, EC 5.3.1.6). Catalysed by ribose 5-phosphate isomerase A: rpiA (RWV98_01950); ribose 5-phosphate isomerase B: rpiB (RWV98_13045).
13) From the product of step 11: D-Xylulose 5-phosphate => D-Ribulose 5-phosphate. D-Ribulose 5-phosphate <=> D-Xylulose 5-phosphate (R01529, EC 5.1.3.1). Catalysed by ribulose-phosphate 3-epimerase: rpe (RWV98_09145), RWV98_11670.
14) D-Ribulose 5-phosphate => D-Ribulose 1,5-bisphosphate. Reaction R01523. No gene is listed for this step.
